Organism: Rhizobacter koreensis. Proteins placed by automatic annotation (unreviewed entries).

Sub-pathway: acetoacetate and fumarate from L-phenylalanine
Step 1 of 6: phenylalanine 4-monooxygenase (EC 1.14.16.1). Genes: HQN59_16130 (A0A7Y6NQ59)
  (6R)-L-erythro-5,6,7,8-tetrahydrobiopterin + L-phenylalanine + O2 = (4aS,6R)-4a-hydroxy-L-erythro-5,6,7,8-tetrahydrobiopterin + L-tyrosine [RHEA:20273]
Step 4 of 6: homogentisate 1,2-dioxygenase (EC 1.13.11.5). Genes: hmgA (HQN59_21570, A0A7Y6TYR2)
  homogentisate + O2 = 4-maleylacetoacetate + H(+) [RHEA:15449]

Not placed at a step:
Other members. Genes: fahA (HQN59_21575, A0A7Y6NSG1)

Pathway: L-phenylalanine degradation (amino-acid degradation) in Rhizobacter koreensis.
